Protein homeostasis > proteolysis > serine peptidase activities > chloroplast Clp-type protease complex > substrate adaptor component *(ClpS)
Solanum tuberosum, MapMan bin assignment (Mercator4 v7, UniTato)

Identifier: 19.3.2.7.6
Parent bin: Protein homeostasis > proteolysis > serine peptidase activities > chloroplast Clp-type protease complex

Genes assigned to this bin (1):
- Soltu.DM.03G034180
